UDP-N-acetyl-alpha-D-glucosamine biosynthesis in Podilymbus podiceps

Class: Nucleotide-sugar biosynthesis. Proteins placed by automatic annotation (unreviewed entries).

Sub-pathway: N-acetyl-alpha-D-glucosamine 1-phosphate from alpha-D-glucosamine 6-phosphate (route I)
Step 1 of 2: glucosamine-phosphate N-acetyltransferase (EC 2.3.1.4). Genes: Gnpnat1 (PODPOD_R09898, A0A7L0T290)
  D-glucosamine 6-phosphate + acetyl-CoA = N-acetyl-D-glucosamine 6-phosphate + CoA + H(+) [RHEA:10292]
Step 2 of 2: phosphoacetylglucosamine mutase (EC 5.4.2.3). Genes: Pgm3 (PODPOD_R14368, A0A7L0T2I1)
  N-acetyl-alpha-D-glucosamine 1-phosphate = N-acetyl-D-glucosamine 6-phosphate [RHEA:23804]

Sub-pathway: alpha-D-glucosamine 6-phosphate from D-fructose 6-phosphate
Step 1 of 1: glutamine--fructose-6-phosphate transaminase (isomerizing) (EC 2.6.1.16). Genes: Gfpt2 (PODPOD_R09156, A0A7L0SS27), Gfpt1 (PODPOD_R12327, A0A7L0T4Z4)
  D-fructose 6-phosphate + L-glutamine = D-glucosamine 6-phosphate + L-glutamate [RHEA:13237]
